Methane metabolism - Paenibacillus nuruki
KEGG pathway pnk00680
Organism: Paenibacillus nuruki (Prokaryotes > Bacteria > Bacilli > Paenibacillus)
Genes are placed on KEGG's reference pathway by orthology. The organism may not use every step.
Class: Metabolism > Energy metabolism

Methane is metabolized principally by methanotrophs and methanogens in the global carbon cycle. Methanotrophs consume methane as the only source of carbon, while methanogens produce methane as a metabolic byproduct. Methylotrophs, which are microorganisms that can obtain energy for growth by oxidizing one-carbon compounds, such as methanol and methane, are situated between methanotrophs and methanogens. Methanogens can obtain energy for growth by converting a limited number of substrates to methane under anaerobic conditions. Three types of methanogenic pathways are known: CO2 to methane, methanol to methane, and acetate to methane. Methanogens use 2-mercaptoethanesulfonate (CoM; coenzyme M) as the terminal methyl carrier in methanogenesis and have four enzymes for CoM biosynthesis. Coenzyme B-Coenzyme M heterodisulfide reductase (Hdr), requiring for the final reaction steps of methanogenic pathway, is divided into two types: cytoplasmic HdrABC in most methanogens and membrane-bound HdrED in Methanosarcina species. In methanotrophs and methyltrophs methane is oxidized to form formaldehyde, which is at the diverging point for further oxidation to CO2 for energy source and assimilation for biosynthesis. There are three pathways that convert formaldehyde to C2 or C3 compounds: serine pathway, ribulose monophosphate pathway, and xylulose monophosphate pathway. The first two pathways are found in prokaryotes and the third is found in yeast. As a special case of methylotrophs, various amines can be used as carbon sources in trimethylamine metabolism.

Formaldehyde assimilation, ribulose monophosphate pathway (module M00345, complete in this genome)
Step 1: D-Ribulose 5-phosphate + Formaldehyde <=> D-arabino-Hex-3-ulose 6-phosphate (R05338, EC 4.1.2.43). Catalysed by 3-hexulose-6-phosphate synthase: hxlA (AASFL403_04320), AASFL403_15745.
Step 2: D-arabino-Hex-3-ulose 6-phosphate <=> D-Fructose 6-phosphate (R05339, EC 5.3.1.27). Catalysed by 6-phospho-3-hexuloisomerase: AASFL403_04315, AASFL403_15740.
Step 3: D-Fructose 6-phosphate => D-Fructose 1,6-bisphosphate. ATP + D-Fructose 6-phosphate <=> ADP + D-Fructose 1,6-bisphosphate (R00756, EC 2.7.1.11). Catalysed by 6-phosphofructokinase 1: pfkA (AASFL403_11160).
Step 4: D-Fructose 1,6-bisphosphate <=> D-Glyceraldehyde 3-phosphate. D-Fructose 1,6-bisphosphate <=> Glycerone phosphate + D-Glyceraldehyde 3-phosphate (R01068, EC 4.1.2.13). Catalysed by fructose-bisphosphate aldolase, class II: fba (AASFL403_18435), AASFL403_19240.

Serine biosynthesis, glycerate-3P => serine (module M00020, complete in this genome)
Step 1: 3-Phospho-D-glycerate => 3-Phosphonooxypyruvate. 3-Phospho-D-glycerate + NAD+ <=> 3-Phosphonooxypyruvate + NADH + H+ (R01513, EC 1.1.1.95). Catalysed by D-3-phosphoglycerate dehydrogenase / 2-oxoglutarate reductase: AASFL403_03305, serA (AASFL403_04860).
Step 2: 3-Phosphonooxypyruvate => O-Phospho-L-serine. O-Phospho-L-serine + 2-Oxoglutarate <=> 3-Phosphonooxypyruvate + L-Glutamate (R04173, EC 2.6.1.52). Catalysed by phosphoserine aminotransferase: serC (AASFL403_12445).
Step 3: O-Phospho-L-serine => L-Serine. O-Phospho-L-serine + H2O <=> L-Serine + Orthophosphate (R00582, EC 3.1.3.3). Catalysed by phosphoserine phosphatase: ysaA (AASFL403_06085).

Further reactions
  Glycine => L-Serine. 5,10-Methylenetetrahydrofolate + Glycine + H2O <=> Tetrahydrofolate + L-Serine (R00945, EC 2.1.2.1). Catalysed by glycine hydroxymethyltransferase: AASFL403_21625.
  2-Phospho-D-glycerate <=> Phosphoenolpyruvate. 2-Phospho-D-glycerate <=> Phosphoenolpyruvate + H2O (R00658, EC 4.2.1.11). Catalysed by enolase 1/2/3: eno (AASFL403_18145).
  Phosphoenolpyruvate => Oxaloacetate. Orthophosphate + Oxaloacetate <=> H2O + Phosphoenolpyruvate + CO2 (R00345, EC 4.1.1.31). Catalysed by phosphoenolpyruvate carboxylase: ppc (AASFL403_00075).
  Oxaloacetate => (S)-Malate. (S)-Malate + NAD+ <=> Oxaloacetate + NADH + H+ (R00342, EC 1.1.1.37). Catalysed by malate dehydrogenase: mdh (AASFL403_11575).
  Acetate <=> Acetyl phosphate. ATP + Acetate <=> ADP + Acetyl phosphate (R00315, EC 2.7.2.1). Catalysed by acetate kinase: AASFL403_05180.
  Acetate <=> Acetyl-CoA. ATP + Acetate + CoA <=> AMP + Diphosphate + Acetyl-CoA (R00235, EC 6.2.1.1). Catalysed by acetyl-CoA synthetase: AASFL403_08075, acsA (AASFL403_08955).
  (2R)-3-Sulfolactate => 3-Sulfopyruvate. (2R)-3-Sulfolactate + NAD+ <=> 3-Sulfopyruvate + NADH + H+ (R07136, EC 1.1.1.37). Catalysed by malate dehydrogenase: mdh.
  D-Fructose 1,6-bisphosphate => D-Fructose 6-phosphate. D-Fructose 1,6-bisphosphate + H2O <=> D-Fructose 6-phosphate + Orthophosphate (R00762, EC 3.1.3.11). Catalysed by fructose-1,6-bisphosphatase II: glpX (AASFL403_07155).
  L-Serine => 5,10-Methylenetetrahydromethanopterin. L-Serine + 5,6,7,8-Tetrahydromethanopterin <=> 5,10-Methylenetetrahydromethanopterin + Glycine + H2O (R09099, EC 2.1.2.1). Catalysed by glycine hydroxymethyltransferase: AASFL403_21625.
  2-Phospho-D-glycerate <=> 3-Phospho-D-glycerate (R01518, EC 5.4.2.11, 5.4.2.12). Catalysed by 2,3-bisphosphoglycerate-dependent phosphoglycerate mutase: AASFL403_15035, gpmA (AASFL403_20570); 2,3-bisphosphoglycerate-independent phosphoglycerate mutase: gpmI (AASFL403_18150); 2,3-bisphosphoglycerate-dependent phosphoglycerate mutase: AASFL403_01405.
  Formate => CO2. Formate + NAD+ <=> H+ + CO2 + NADH (R00519, EC 1.17.1.9). Catalysed by formate dehydrogenase major subunit: fdhF (AASFL403_02740), fdhF (AASFL403_14750).
  S-(Hydroxymethyl)glutathione => S-Formylglutathione. S-(Hydroxymethyl)glutathione + NAD+ <=> S-Formylglutathione + NADH + H+ (R06983, EC 1.1.1.284). Catalysed by S-(hydroxymethyl)glutathione dehydrogenase / alcohol dehydrogenase: AASFL403_07115.

Compounds on the reference map, across all species
CO2; Pyruvate; Acetyl-CoA; Acetate; Oxaloacetate; Glycine; Glyoxylate; Formate; L-Serine; Formaldehyde; Phosphoenolpyruvate; L-Tyrosine; D-Fructose 6-phosphate; Tetrahydrofolate; Glycerone phosphate; D-Glyceraldehyde 3-phosphate; Methanol; 5,10-Methylenetetrahydrofolate; (S)-Malate; Hydroxypyruvate; Glycerone; 3-Phospho-D-glycerate; D-Ribulose 5-phosphate; Methylamine; Acetyl phosphate; D-Xylulose 5-phosphate; CO; D-Glycerate; 2-Oxoadipate; D-Fructose 1,6-bisphosphate; Tyramine; Dimethylamine; Trimethylamine; Sulfoacetaldehyde; 2-Phospho-D-glycerate; Methanofuran; Coenzyme F420; Formylmethanofuran; O-Phospho-L-serine; S-Formylglutathione; N-Methyl-L-glutamate; Reduced coenzyme F420; Trimethylamine N-oxide; 5,6,7,8-Tetrahydromethanopterin; 5-Formyl-5,6,7,8-tetrahydromethanopterin; Methane; 3-Phosphonooxypyruvate; Coenzyme M; 2-(Methylthio)ethanesulfonate; 5,10-Methenyltetrahydromethanopterin; L-Malyl-CoA; 5,10-Methylenetetrahydromethanopterin; 5-Methyl-5,6,7,8-tetrahydromethanopterin; Coenzyme B; 5-Amino-6-(1-D-ribitylamino)uracil; Coenzyme M 7-mercaptoheptanoylthreonine-phosphate heterodisulfide; 3-Sulfopyruvate; D-arabino-Hex-3-ulose 6-phosphate; (2R)-O-Phospho-3-sulfolactate; (2R)-3-Sulfolactate; S-(Hydroxymethyl)glutathione; (R)-(Homo)2-citrate; 2-Oxopimelate; 2-Oxosuberate; 7-Oxoheptanoic acid; 7-Mercaptoheptanoic acid; 7-Mercaptoheptanoylthreonine; (-)-threo-Iso(homo)2-citrate; (R)-(Homo)3-citrate; (-)-threo-Iso(homo)3-citrate; 5-Methyl-H4SPT; Tetrahydrosarcinapterin; Coenzyme F420-3; Coenzyme F420-1; Coenzyme F420-0; 7,8-Didemethyl-8-hydroxy-5-deazariboflavin; (2S)-Lactyl-2-diphospho-5'-guanosine; (2S)-2-Phospholactate; cis-(Homo)2-aconitate; cis-(Homo)3-aconitate; gamma-Glutamyltyramine; (5-Formylfuran-3-yl)methyl phosphate; [5-(Aminomethyl)furan-3-yl]methyl phosphate; [5-(Aminomethyl)furan-3-yl]methyl diphosphate; (4-{4-[2-(gamma-L-Glutamylamino)ethyl]phenoxymethyl}furan-2-yl)methanamine; 5-Amino-5-(4-hydroxybenzyl)-6-(D-ribitylimino)-5,6-dihydrouracil; Dehydro coenzyme F420-0; Enolpyruvoyl-2-diphospho-5'-guanosine

Modules complete in this genome
  Serine biosynthesis, glycerate-3P => serine (M00020)
  Formaldehyde assimilation, ribulose monophosphate pathway (M00345)

Related pathways
  Glycolysis / Gluconeogenesis; Pentose phosphate pathway; Glycine, serine and threonine metabolism; Lysine biosynthesis; Glyoxylate and dicarboxylate metabolism; Other carbon fixation pathways; Riboflavin metabolism; Folate biosynthesis; Nitrogen metabolism; Sulfur metabolism
